FAD biosynthesis in Shouchella lehensis G1

Class: Cofactor biosynthesis. Proteins placed by automatic annotation (unreviewed entries).

Sub-pathway: FAD from FMN
Step 1 of 1: FAD synthase (EC 2.7.7.2); riboflavin kinase (EC 2.7.1.26). Genes: BleG1_2211 (A0A060M3W6)
  FMN + ATP + H(+) = FAD + diphosphate [RHEA:17237]
  riboflavin + ATP = FMN + ADP + H(+) [RHEA:14357]
